Regulon: L484_027259 targets
Species: Morus notabilis
Database: PlantRegMap
Method: promoter motif matches that lie in conserved elements or pass the FunTFBS conservation filter

Targets with a functional binding site (FunTFBS) (17):
L484_024287, L484_002224, L484_012368, L484_002264, L484_007649, L484_008370, L484_023870, L484_009923, L484_022691, L484_003796, L484_011176, L484_012280, L484_003829, L484_021186, L484_017439, L484_004463, L484_024117

Targets with a motif in a conserved element (43):
hypothetical, L484_001803, L484_002361, L484_002783, L484_004498, L484_006449, L484_006487, L484_007040, L484_007339, L484_007836, L484_008235, L484_008423, L484_010379, L484_011164, L484_011203, L484_011334, L484_011649, L484_011742, L484_012102, L484_012928, L484_013149, L484_013281, L484_015149, L484_016125, L484_016316,
L484_016893, L484_017111, L484_018025, L484_018088, L484_019953, L484_020479, L484_020701, L484_021870, L484_023392, L484_023437, L484_023536, L484_024773, L484_025158, L484_025670, L484_026387, L484_027009, L484_027984, L484_028088
